# Purine metabolism - Bartonella ancashensis
KEGG pathway banc00230
Organism: Bartonella ancashensis (Prokaryotes > Bacteria > Alphaproteobacteria > Bartonella)
Projected from a reference pathway through KEGG orthologs, so not all of it need apply to this organism.
Class: Metabolism > Nucleotide metabolism

[De novo purine biosynthesis, PRPP + glutamine => IMP (module M00048, complete in this genome)]
1) 5-Phospho-alpha-D-ribose 1-diphosphate + L-Glutamine => 5-Phosphoribosylamine. 5-Phosphoribosylamine + Diphosphate + L-Glutamate <=> L-Glutamine + 5-Phospho-alpha-D-ribose 1-diphosphate + H2O (R01072, EC 2.4.2.14). Catalysed by amidophosphoribosyltransferase: PU02_1173.
2) 5-Phosphoribosylamine => 5'-Phosphoribosylglycinamide. ATP + 5-Phosphoribosylamine + Glycine <=> ADP + Orthophosphate + 5'-Phosphoribosylglycinamide (R04144, EC 6.3.4.13). Catalysed by phosphoribosylamine---glycine ligase: PU02_1254.
3) 5'-Phosphoribosylglycinamide => 5'-Phosphoribosyl-N-formylglycinamide. 10-Formyltetrahydrofolate + 5'-Phosphoribosylglycinamide <=> Tetrahydrofolate + 5'-Phosphoribosyl-N-formylglycinamide (R04325, EC 2.1.2.2). Catalysed by phosphoribosylglycinamide formyltransferase 1: PU02_1021.
4) 5'-Phosphoribosyl-N-formylglycinamide => 2-(Formamido)-N1-(5'-phosphoribosyl)acetamidine. ATP + 5'-Phosphoribosyl-N-formylglycinamide + L-Glutamine + H2O <=> ADP + Orthophosphate + 2-(Formamido)-N1-(5'-phosphoribosyl)acetamidine + L-Glutamate (R04463, EC 6.3.5.3). Catalysed by phosphoribosylformylglycinamidine synthase subunit PurS: PU02_0927; phosphoribosylformylglycinamidine synthase subunit PurQ / glutaminase: PU02_0926; phosphoribosylformylglycinamidine synthase subunit PurL: PU02_0925.
5) 2-(Formamido)-N1-(5'-phosphoribosyl)acetamidine => Aminoimidazole ribotide. ATP + 2-(Formamido)-N1-(5'-phosphoribosyl)acetamidine <=> ADP + Orthophosphate + Aminoimidazole ribotide (R04208, EC 6.3.3.1). Catalysed by phosphoribosylformylglycinamidine cyclo-ligase: PU02_1020.
6) Aminoimidazole ribotide => 5-Carboxyamino-1-(5-phospho-D-ribosyl)imidazole. ATP + Aminoimidazole ribotide + HCO3- <=> ADP + Orthophosphate + 5-Carboxyamino-1-(5-phospho-D-ribosyl)imidazole (R07404, EC 6.3.4.18). Catalysed by 5-(carboxyamino)imidazole ribonucleotide synthase: PU02_0268.
7) 5-Carboxyamino-1-(5-phospho-D-ribosyl)imidazole <=> 1-(5-Phospho-D-ribosyl)-5-amino-4-imidazolecarboxylate (R07405, EC 5.4.99.18). Catalysed by 5-(carboxyamino)imidazole ribonucleotide mutase: PU02_0267.
8) 1-(5-Phospho-D-ribosyl)-5-amino-4-imidazolecarboxylate <=> 1-(5'-Phosphoribosyl)-5-amino-4-(N-succinocarboxamide)-imidazole. ATP + 1-(5-Phospho-D-ribosyl)-5-amino-4-imidazolecarboxylate + L-Aspartate <=> ADP + Orthophosphate + 1-(5'-Phosphoribosyl)-5-amino-4-(N-succinocarboxamide)-imidazole (R04591, EC 6.3.2.6). Catalysed by phosphoribosylaminoimidazole-succinocarboxamide synthase: PU02_0928.
9) 1-(5'-Phosphoribosyl)-5-amino-4-(N-succinocarboxamide)-imidazole <=> 1-(5'-Phosphoribosyl)-5-amino-4-imidazolecarboxamide. 1-(5'-Phosphoribosyl)-5-amino-4-(N-succinocarboxamide)-imidazole <=> Fumarate + 1-(5'-Phosphoribosyl)-5-amino-4-imidazolecarboxamide (R04559, EC 4.3.2.2). Catalysed by adenylosuccinate lyase: PU02_0930.
10) 1-(5'-Phosphoribosyl)-5-amino-4-imidazolecarboxamide => 1-(5'-Phosphoribosyl)-5-formamido-4-imidazolecarboxamide. 10-Formyltetrahydrofolate + 1-(5'-Phosphoribosyl)-5-amino-4-imidazolecarboxamide <=> Tetrahydrofolate + 1-(5'-Phosphoribosyl)-5-formamido-4-imidazolecarboxamide (R04560, EC 2.1.2.3). Catalysed by phosphoribosylaminoimidazolecarboxamide formyltransferase / IMP cyclohydrolase: PU02_0384.
11) 1-(5'-Phosphoribosyl)-5-formamido-4-imidazolecarboxamide <=> IMP. IMP + H2O <=> 1-(5'-Phosphoribosyl)-5-formamido-4-imidazolecarboxamide (R01127, EC 3.5.4.10). Catalysed by phosphoribosylaminoimidazolecarboxamide formyltransferase / IMP cyclohydrolase: PU02_0384.

[Guanine ribonucleotide biosynthesis, IMP => GDP,GTP (module M00050, complete in this genome)]
1) IMP => Xanthosine 5'-phosphate. IMP + NAD+ + H2O <=> Xanthosine 5'-phosphate + NADH + H+ (R01130, EC 1.1.1.205). Catalysed by IMP dehydrogenase: PU02_1310.
2) Xanthosine 5'-phosphate => GMP. ATP + Xanthosine 5'-phosphate + Ammonia <=> AMP + Diphosphate + GMP (R01230, EC 6.3.5.2). Catalysed by GMP synthase (glutamine-hydrolysing): PU02_1307. Alternatively: ATP + Xanthosine 5'-phosphate + L-Glutamine + H2O <=> AMP + Diphosphate + GMP + L-Glutamate (R01231, EC 6.3.5.2). Catalysed by GMP synthase (glutamine-hydrolysing): PU02_1307.
3) GMP <=> GDP. ATP + GMP <=> ADP + GDP (R00332, EC 2.7.4.8). Catalysed by guanylate kinase: PU02_1157.
4) GDP <=> GTP. ATP + GDP <=> ADP + GTP (R00330, EC 2.7.4.6). Catalysed by nucleoside-diphosphate kinase: PU02_1146.

[Adenine ribonucleotide biosynthesis, IMP => ADP,ATP (module M00049, complete in this genome)]
1) IMP => N6-(1,2-Dicarboxyethyl)-AMP. GTP + IMP + L-Aspartate <=> GDP + Orthophosphate + N6-(1,2-Dicarboxyethyl)-AMP (R01135, EC 6.3.4.4). Catalysed by adenylosuccinate synthase: PU02_0026.
2) N6-(1,2-Dicarboxyethyl)-AMP => AMP. N6-(1,2-Dicarboxyethyl)-AMP <=> Fumarate + AMP (R01083, EC 4.3.2.2). Catalysed by adenylosuccinate lyase: PU02_0930.
3) AMP <=> ADP. ATP + AMP <=> 2 ADP (R00127, EC 2.7.4.3). Catalysed by adenylate kinase: PU02_0881.
4) ADP <=> ATP. ATP + NDP <=> ADP + Nucleoside triphosphate (R00331, EC 2.7.4.6). Catalysed by nucleoside-diphosphate kinase: PU02_1146.

[Deoxyribonucleotide biosynthesis, ADP/GDP/CDP/UDP => dATP/dGTP/dCTP/dUTP (module M00053, complete in this genome)]
1) ADP => dADP. dADP + Thioredoxin disulfide + H2O <=> Thioredoxin + ADP (R02017, EC 1.17.4.1). Catalysed by ribonucleoside-diphosphate reductase alpha chain: PU02_1295; ribonucleoside-diphosphate reductase beta chain: PU02_1294.
2) dADP <=> dATP. ATP + dADP <=> ADP + dATP (R01137, EC 2.7.4.6). Catalysed by nucleoside-diphosphate kinase: PU02_1146.
3) New starting compound: GDP => dGDP. dGDP + Thioredoxin disulfide + H2O <=> GDP + Thioredoxin (R02019, EC 1.17.4.1). Catalysed by ribonucleoside-diphosphate reductase alpha chain: PU02_1295; ribonucleoside-diphosphate reductase beta chain: PU02_1294.
4) dGDP <=> dGTP. ATP + dGDP <=> ADP + dGTP (R01857, EC 2.7.4.6). Catalysed by nucleoside-diphosphate kinase: PU02_1146.
5) New starting compound: CDP => dCDP. dCDP + Thioredoxin disulfide + H2O <=> Thioredoxin + CDP (R02024, EC 1.17.4.1). Catalysed by ribonucleoside-diphosphate reductase alpha chain: PU02_1295; ribonucleoside-diphosphate reductase beta chain: PU02_1294.
6) dCDP => dCTP. ATP + dCDP <=> ADP + dCTP (R02326, EC 2.7.4.6). Catalysed by nucleoside-diphosphate kinase: PU02_1146.
7) New starting compound: UDP => dUDP. dUDP + Thioredoxin disulfide + H2O <=> Thioredoxin + UDP (R02018, EC 1.17.4.1). Catalysed by ribonucleoside-diphosphate reductase alpha chain: PU02_1295; ribonucleoside-diphosphate reductase beta chain: PU02_1294.
8) dUDP => dUTP. ATP + dUDP <=> ADP + dUTP (R02331, EC 2.7.4.6). Catalysed by nucleoside-diphosphate kinase: PU02_1146.

[Further reactions]
  Adenosine => Inosine. Adenosine + H2O <=> Inosine + Ammonia (R01560, EC 3.5.4.4). Catalysed by purine-nucleoside/S-methyl-5'-thioadenosine phosphorylase / adenosine deaminase: PU02_0763.
  Inosine <=> Hypoxanthine. Inosine + Orthophosphate <=> Hypoxanthine + alpha-D-Ribose 1-phosphate (R01863, EC 2.4.2.1). Catalysed by purine-nucleoside/S-methyl-5'-thioadenosine phosphorylase / adenosine deaminase: PU02_0763.
  Guanosine <=> Guanine. Guanosine + Orthophosphate <=> Guanine + alpha-D-Ribose 1-phosphate (R02147, EC 2.4.2.1). Catalysed by purine-nucleoside/S-methyl-5'-thioadenosine phosphorylase / adenosine deaminase: PU02_0763.
  D-Ribose 5-phosphate => 5-Phospho-alpha-D-ribose 1-diphosphate. ATP + D-Ribose 5-phosphate <=> AMP + 5-Phospho-alpha-D-ribose 1-diphosphate (R01049, EC 2.7.6.1). Catalysed by ribose-phosphate pyrophosphokinase: PU02_0762.
  dAMP <=> dADP. ATP + dAMP <=> ADP + dADP (R01547, EC 2.7.4.3). Catalysed by adenylate kinase: PU02_0881.
  Adenosine <=> Adenine. Adenosine + Orthophosphate <=> Adenine + alpha-D-Ribose 1-phosphate (R01561, EC 2.4.2.1). Catalysed by purine-nucleoside/S-methyl-5'-thioadenosine phosphorylase / adenosine deaminase: PU02_0763.
  dGTP => dGMP. dGTP + H2O <=> dGMP + Diphosphate (R01855, EC 3.6.1.-). Catalysed by XTP/dITP diphosphohydrolase: PU02_0501.
  dGMP <=> dGDP. ATP + dGMP <=> ADP + dGDP (R02090, EC 2.7.4.8). Catalysed by guanylate kinase: PU02_1157.
  N6-Succino-2-amino-2'-deoxyadenylate => dZMP. N6-Succino-2-amino-2'-deoxyadenylate <=> dZMP + Fumarate (R12851, EC 4.3.2.2). Catalysed by adenylosuccinate lyase: PU02_0930.
  dZMP => dZDP. dZMP + ATP <=> dZDP + ADP (R12852, EC 2.7.4.8). Catalysed by guanylate kinase: PU02_1157.
  dZDP => dZTP. dZDP + ATP <=> dZTP + ADP (R12853, EC 2.7.4.6). Catalysed by nucleoside-diphosphate kinase: PU02_1146.
  dGTP => Deoxyguanosine. dGTP + H2O <=> Deoxyguanosine + Triphosphate (R01856, EC 3.1.5.1). Catalysed by dGTPase: PU02_0909.
  GTP => Guanosine 3'-diphosphate 5'-triphosphate. ATP + GTP <=> AMP + Guanosine 3'-diphosphate 5'-triphosphate (R00429, EC 2.7.6.5). Catalysed by GTP diphosphokinase / guanosine-3',5'-bis(diphosphate) 3'-diphosphatase: PU02_1190.
  Guanosine 3',5'-bis(diphosphate) <=> GDP. Guanosine 3',5'-bis(diphosphate) + H2O <=> GDP + Diphosphate (R00336, EC 3.1.7.2). Catalysed by GTP diphosphokinase / guanosine-3',5'-bis(diphosphate) 3'-diphosphatase: PU02_1190.
  IDP <=> ITP. ATP + IDP <=> ADP + ITP (R00722, EC 2.7.4.6). Catalysed by nucleoside-diphosphate kinase: PU02_1146.
  ITP => IMP. ITP + H2O <=> IMP + Diphosphate (R00720, EC 3.6.1.66). Catalysed by XTP/dITP diphosphohydrolase: PU02_0501.
  alpha-D-Ribose 1-phosphate <=> D-Ribose 5-phosphate (R01057, EC 5.4.2.2). Catalysed by phosphoglucomutase: PU02_0182.
  XTP => Xanthosine 5'-phosphate. XTP + H2O <=> Xanthosine 5'-phosphate + Diphosphate (R02720, EC 3.6.1.66). Catalysed by XTP/dITP diphosphohydrolase: PU02_0501.
  dIDP <=> dITP. ATP + dIDP <=> ADP + dITP (R03530, EC 2.7.4.6). Catalysed by nucleoside-diphosphate kinase: PU02_1146.
  dITP => 2'-Deoxyinosine 5'-phosphate. dITP + H2O <=> 2'-Deoxyinosine 5'-phosphate + Diphosphate (R03531, EC 3.6.1.66). Catalysed by XTP/dITP diphosphohydrolase: PU02_0501.
  2',3'-Cyclic AMP => 3'-AMP. 2',3'-Cyclic AMP + H2O <=> 3'-AMP (R03537, EC 3.1.4.16). Catalysed by 2',3'-cyclic-nucleotide 2'-phosphodiesterase: PU02_0272.
  2',3'-Cyclic GMP => Guanosine 3'-phosphate. 2',3'-Cyclic GMP + H2O <=> Guanosine 3'-phosphate (R05135, EC 3.1.4.16). Catalysed by 2',3'-cyclic-nucleotide 2'-phosphodiesterase: PU02_0272.

[Modules complete in this genome]
  De novo purine biosynthesis, PRPP + glutamine => IMP (M00048)
  Adenine ribonucleotide biosynthesis, IMP => ADP,ATP (M00049)
  Guanine ribonucleotide biosynthesis, IMP => GDP,GTP (M00050)
  Deoxyribonucleotide biosynthesis, ADP/GDP/CDP/UDP => dATP/dGTP/dCTP/dUTP (M00053)
  PRPP biosynthesis, ribose-5P => PRPP (M00005)
